Glutathione biosynthesis in Devosia chinhatensis

Class: Sulfur metabolism. Proteins placed by automatic annotation (unreviewed entries).

Sub-pathway: glutathione from L-cysteine and L-glutamate
Step 2 of 2: glutathione synthase (EC 6.3.2.3). Genes: gshB (VE26_14505, A0A0F5FGY4)
  gamma-L-glutamyl-L-cysteine + glycine + ATP = glutathione + ADP + phosphate + H(+) [RHEA:13557]
